# Cell division > plastid division > thylakoid organisation > regulatory GTPase (OBGL)

Organism: Glycine max
Source: MapMan bin assignment (MapMan store resource 533)

Genes assigned to this bin (2):
- LOC100785663 (GTP-binding protein OBGC, chloroplastic)
- glyma.15g095700

Identifier: 13.5.3.1
Parent bin: Cell division > plastid division > thylakoid organisation
